trans, trans-farnesyl diphosphate biosynthesis

Organism: Phyllostachys edulis
Source: MosobambooCyc enzyme list, placed on PMN pathways by enzyme name (computationally predicted pathway/genome database)

Reactions in order:
1. prenyl diphosphate <=> 3-methylbut-3-en-1-yl diphosphate (EC 5.3.3.2; IPPISOM-RXN)
   enzyme: isopentenyl-diphosphate Delta-isomerase, encoded by PH02Gene21227, PH02Gene49524, PH02Gene08685, PH02Gene44781, PH02Gene41614
2. prenyl diphosphate + 3-methylbut-3-en-1-yl diphosphate => geranyl diphosphate + diphosphate (EC 2.5.1.1; GPPSYN-RXN)
   enzyme: geranyl diphosphate synthase, encoded by PH02Gene17903, PH02Gene13327, PH02Gene43034, PH02Gene32575
3. geranyl diphosphate + 3-methylbut-3-en-1-yl diphosphate => (2E,6E)-farnesyl diphosphate + diphosphate (EC 2.5.1.10; FPPSYN-RXN)
   enzyme: farnesyl diphosphate synthase, encoded by PH02Gene20656, PH02Gene27528, PH02Gene38408, PH02Gene21106, PH02Gene17903, PH02Gene13327, PH02Gene32575, PH02Gene40477, PH02Gene40478, PH02Gene00438, PH02Gene49516, PH02Gene06534, PH02Gene34705
   follows step 1

Genes (19): PH02Gene21227, PH02Gene49524, PH02Gene08685, PH02Gene44781, PH02Gene41614, PH02Gene17903, PH02Gene13327, PH02Gene43034, PH02Gene32575, PH02Gene20656, PH02Gene27528, PH02Gene38408, PH02Gene21106, PH02Gene40477, PH02Gene40478, PH02Gene00438, PH02Gene49516, PH02Gene06534, PH02Gene34705

Identifier: PWY-5123
Synonyms: FPP biosynthesis
Pathway class: All-Trans-Farnesyl-PP-Biosynthesis
Part of: superpathway of geranylgeranyldiphosphate biosynthesis I (via mevalonate); superpathway of geranylgeranyl diphosphate biosynthesis II (via MEP)
Linked pathways: prenyl diphosphate -> methylerythritol phosphate pathway I
Evidence in the reference record: experimental

Summary (from the reference record of this pathway):
General Information: Farnesyl pyrophosphate (FPP) is a crucial compound involved in the biosynthesis of a variety of terpenoids including sesquiterpenoids and sterols. Moreover, FPP is also used in posttranslational modifications of proteins (farnesylation) which is believed to act as a membrane attachment device. The biosynthesis of FPP is largely thought to occur in the cytosol where sesquiterpenoids and sterols are produced. This cytosolic FPP is synthesized from the condensation of DMAPP (dimethylallyl pyrophosphate) and two molecules of IPP (isopentenyl pyrophosphate) originating from the mevalonate pathway I [PMID 16179482, 11289612]. However, FPP is also found in other plant organelles (plastids and mitochondria [PMID 14630967, 16179482]) where IPP and DMAPP may also originate from the methylerythritol phosphate pathway I instead of the mevalonate pathway. The synthesis of FPP is the result of two head-to-tail condensation reactions: first GPP (geranyl pyrophosphate) is formed from the condensation of DMAPP and IPP; another IPP molecule is then added to form FPP.
